Organism: Halotalea alkalilenta. Proteins placed by automatic annotation (unreviewed entries).

Member: phosphogluconate dehydratase (EC 4.2.1.12). Genes: edd (A5892_04630, A0A172YC59)
  6-phospho-D-gluconate = 2-dehydro-3-deoxy-6-phospho-D-gluconate + H2O [RHEA:17277]

Pathway: Entner-Doudoroff pathway (carbohydrate metabolism) in Halotalea alkalilenta.
